L-cysteine biosynthesis in Aminipila luticellarii

Class: Amino-acid biosynthesis. Proteins placed by automatic annotation (unreviewed entries).

Sub-pathway: L-cysteine from L-serine
Step 2 of 2: cysteine synthase (EC 2.5.1.47). Genes: cysK (EQM06_05350, A0A410PUR9), cysK (EQM06_08855, A0A410PWJ2)
  O-acetyl-L-serine + hydrogen sulfide = L-cysteine + acetate [RHEA:14829]
